Organism: Dongia mobilis. Proteins placed by automatic annotation (unreviewed entries).

Member: glycerol-3-phosphate dehydrogenase [NAD(P)(+)] (EC 1.1.1.94); glycerol-3-phosphate dehydrogenase (NAD(+)) (EC 1.1.1.8). Genes: gpsA (A8950_2163, A0A4R6WTX0)
  sn-glycerol 3-phosphate + NAD(+) = dihydroxyacetone phosphate + NADH + H(+) [RHEA:11092]
  sn-glycerol 3-phosphate + NADP(+) = dihydroxyacetone phosphate + NADPH + H(+) [RHEA:11096]

Pathway: glycerophospholipid metabolism (membrane lipid metabolism) in Dongia mobilis.
